chitin degradation III (carnivorous plants)

Organism: Physcomitrella patens
Source: MossCyc enzyme list, placed on PMN pathways by enzyme name (computationally predicted pathway/genome database)

Identifier: PWY-6814
Pathway class: Chitin Degradation
Evidence in the reference record: computational

Summary (from the reference record of this pathway):
A few plants have specialized their physiology to consume and digest insects as a source of nutrients [PMID 20009546]. There are several species of such carnivorous plants, Nepenthes popularly known as the pitcher plant is one such plant. The pitchers are specialized morphological adaptations geared to trap, retain and digest insects [PMID 21135573]. The pitcher contains fluids rich in digestive enzymes and is highly acidic. Studies have shown that, when a prey is trapped, the pH in the picther fluid drops. This is considered a significant step for digestion and absorption of prey-derived nutrients. The lowering of pH or acidification is brought about by proton-pumps. In this study [PMID 11525511], three kinds of pumps were identified which are spatially distributed in the pitchers. Plasma-membrane (PM) H+-ATPase gene, NaPHA3, was considerably higher in the pitchers followed by the putative vacuolar H+-ATPase gene, NaVHA1, or the putative vacuolar H+-pyrophosphatase gene, NaV-HP1. Expression analysis showed that PM H+-ATPase gene, Na-PHA1, was seen in the head cells of digestive glands in the lower part of pitchers, where proton extrusion may occur [PMID 11525511]. Several other enzymes are reported in the pitcher fluids such as beta-D-xylosidase, beta-1,3-glucanase and chitinases. The exact sequence of biochemical digestion of prey is yet to be elucidated, here we have shown a metabolic cluster of reactions that have been characterized so far: a) proton pumps, and b) chitinases from pitchers of Nepenthes [PMID 18183948]. The chitinases are essential for the degradation of the hard chitin exteriors of the insect preys.

Reaction steps:
1. chitin + H2O => 2 chitodextrin (EC 3.2.1.14; 3.2.1.14-RXN)
   enzyme: endochitinase, encoded by Pp3c13_18820, Pp3s42_120, Pp3c13_20039, Pp3c6_130, Pp3c5_27410, Pp3c26_2880, Pp3c6_90, Pp3c8_13570, Pp3c8_13540, Pp3c16_13440, Pp3c16_17070, Pp3c8_22560, Pp3c1_30410, Pp3c16_13120, Pp3c16_17090, Pp3c4_23700, Pp3c4_23710, Pp3c4_3600, Pp3c7_25120, Pp3c3_29190, Pp3c24_15000, Pp3c16_1070, Pp3c13_4480

Genes (22): Pp3c13_18820, Pp3s42_120, Pp3c13_20039, Pp3c6_130, Pp3c5_27410, Pp3c26_2880, Pp3c6_90, chi, Pp3c16_13440, Pp3c16_17070, Pp3c8_22560, Pp3c1_30410, Pp3c16_13120, Pp3c16_17090, Pp3c4_23700, Pp3c4_23710, Pp3c4_3600, Pp3c7_25120, Pp3c3_29190, Pp3c24_15000, Pp3c16_1070, Pp3c13_4480
